A KEGG organism pathway
Organism: Streptomyces atratus (Prokaryotes > Bacteria > Actinomycetota > Streptomyces)
Derived from the reference map by orthology, which does not show that the pathway is active here.
Only part of this genome's gene assignments is listed here.

[Reaction sequence 1]
1. Propanoyl-CoA => (S)-Methylmalonyl-CoA. ATP + Propanoyl-CoA + HCO3- <=> ADP + Orthophosphate + (S)-Methylmalonyl-CoA (R01859, EC 6.4.1.3). Catalysed by acetyl-CoA/propionyl-CoA/long-chain acyl-CoA carboxylase, biotin carboxylase, biotin carboxyl carrier protein: C5746_25925; propionyl-CoA/long-chain acyl-CoA carboxylase carboxyl transferase subunit: C5746_25945; acyl-CoA carboxylase epsilon subunit: C5746_25940.
2. (S)-Methylmalonyl-CoA <=> (R)-Methylmalonyl-CoA. (R)-Methylmalonyl-CoA <=> (S)-Methylmalonyl-CoA (R02765, EC 5.1.99.1). Catalysed by methylmalonyl-CoA/ethylmalonyl-CoA epimerase: mce (C5746_28560).
3. (R)-Methylmalonyl-CoA <=> Succinyl-CoA (R00833, EC 5.4.99.2). Catalysed by methylmalonyl-CoA mutase: mutA (C5746_03370), C5746_03375; methylmalonyl-CoA mutase, N-terminal domain: C5746_25630.

[Further reactions]
  Propanoyl-CoA <=> Propenoyl-CoA. Propanoyl-CoA + Oxygen <=> Propenoyl-CoA + Hydrogen peroxide (R12356, EC 1.3.3.6). Catalysed by acyl-CoA oxidase: C5746_03685, C5746_15620.
  Propenoyl-CoA <=> 3-Hydroxypropionyl-CoA. 3-Hydroxypropionyl-CoA <=> Propenoyl-CoA + H2O (R03045, EC 4.2.1.17). Catalysed by enoyl-CoA hydratase: C5746_28900; 3-hydroxyacyl-CoA dehydrogenase / enoyl-CoA hydratase / 3-hydroxybutyryl-CoA epimerase: C5746_35665.
  3-Oxopropanoate => Acetyl-CoA. 3-Oxopropanoate + CoA + NAD+ <=> Acetyl-CoA + CO2 + NADH + H+ (R00705, EC 1.2.1.18, 1.2.1.27). Catalysed by malonate-semialdehyde dehydrogenase (acetylating) / methylmalonate-semialdehyde dehydrogenase: mmsA (C5746_14715).
  3-Oxopropanoate => Acetyl-CoA. 3-Oxopropanoate + CoA + NADP+ <=> Acetyl-CoA + CO2 + NADPH + H+ (R00706, EC 1.2.1.18). Catalysed by malonate-semialdehyde dehydrogenase (acetylating) / methylmalonate-semialdehyde dehydrogenase: mmsA.
  (Z)-But-2-ene-1,2,3-tricarboxylate <=> (2S,3R)-3-Hydroxybutane-1,2,3-tricarboxylate. (2S,3R)-3-Hydroxybutane-1,2,3-tricarboxylate <=> (Z)-But-2-ene-1,2,3-tricarboxylate + H2O (R04425, EC 4.2.1.99). Catalysed by aconitate hydratase A / 2-methylisocitrate dehydratase: acnA (C5746_32160).
  Propanoyl-CoA <=> Propionyladenylate. Propionyladenylate + CoA <=> AMP + Propanoyl-CoA (R00926, EC 6.2.1.1). Catalysed by acetyl-CoA synthetase: acs (C5746_19200), C5746_33385.
  Propionyladenylate <=> Propanoate. ATP + Propanoate <=> Diphosphate + Propionyladenylate (R01354, EC 6.2.1.1). Catalysed by acetyl-CoA synthetase: acs, C5746_33385.
  Propanoate <=> Propanoyl-CoA. ATP + Propanoate + CoA <=> ADP + Orthophosphate + Propanoyl-CoA (R00920, EC 6.2.1.13). Catalysed by acetate---CoA ligase (ADP-forming): C5746_23920.
  Propanoyl phosphate <=> Propanoyl-CoA. Propanoyl-CoA + Orthophosphate <=> Propanoyl phosphate + CoA (R00921, EC 2.3.1.8). Catalysed by phosphate acetyltransferase: C5746_28700.
  2-Oxobutanoate <=> Propanoyl-CoA. 2-Oxobutanoate + CoA <=> Propanoyl-CoA + Formate (R06987, EC 2.3.1.54). Catalysed by formate C-acetyltransferase: pflB (C5746_17600).
  Thiamin diphosphate + 2-Oxobutanoate => 2-(alpha-Hydroxypropyl)thiamine diphosphate. 2-Oxobutanoate + Thiamin diphosphate <=> 2-(alpha-Hydroxypropyl)thiamine diphosphate + CO2 (R10996, EC 1.2.4.4). Catalysed by 2-oxoisovalerate dehydrogenase E1 component subunit alpha: pdhA (C5746_20425), pdhA (C5746_20515); 2-oxoisovalerate dehydrogenase E1 component subunit beta: C5746_20420, C5746_20510.
  2-(alpha-Hydroxypropyl)thiamine diphosphate + Enzyme N6-(lipoyl)lysine <=> Enzyme N6-(S-propyldihydrolipoyl)lysine + Thiamin diphosphate (R10997, EC 1.2.4.4). Catalysed by 2-oxoisovalerate dehydrogenase E1 component subunit alpha: pdhA; 2-oxoisovalerate dehydrogenase E1 component subunit beta: C5746_20420, C5746_20510.
  Enzyme N6-(S-propyldihydrolipoyl)lysine => Enzyme N6-(dihydrolipoyl)lysine + Propanoyl-CoA. Propanoyl-CoA + Enzyme N6-(dihydrolipoyl)lysine <=> CoA + Enzyme N6-(S-propyldihydrolipoyl)lysine (R10998, EC 2.3.1.168). Catalysed by 2-oxoisovalerate dehydrogenase E2 component (dihydrolipoyl transacylase): C5746_20415, C5746_20505.
  Enzyme N6-(dihydrolipoyl)lysine => Enzyme N6-(lipoyl)lysine. Enzyme N6-(dihydrolipoyl)lysine + NAD+ <=> Enzyme N6-(lipoyl)lysine + NADH + H+ (R07618, EC 1.8.1.4). Catalysed by dihydrolipoyl dehydrogenase: lpdA (C5746_11920).
  Propanoate <=> Propanoyl phosphate. ATP + Propanoate <=> ADP + Propanoyl phosphate (R01353, EC 2.7.2.1). Catalysed by acetate kinase: C5746_28695.
  beta-Alanine <=> 3-Oxopropanoate. beta-Alanine + 2-Oxoglutarate <=> 3-Oxopropanoate + L-Glutamate (R00908, EC 2.6.1.19). Catalysed by 4-aminobutyrate aminotransferase: C5746_33995; 4-aminobutyrate aminotransferase / (S)-3-amino-2-methylpropionate transaminase / 5-aminovalerate transaminase: gabT (C5746_30165).
  Acetyl-CoA => Malonyl-CoA. ATP + Acetyl-CoA + HCO3- <=> ADP + Orthophosphate + Malonyl-CoA (R00742, EC 6.4.1.2). Catalysed by acetyl-CoA/propionyl-CoA/long-chain acyl-CoA carboxylase, biotin carboxylase, biotin carboxyl carrier protein: C5746_25925.
  (S)-Methylmalonate semialdehyde => Propanoyl-CoA. (S)-Methylmalonate semialdehyde + CoA + NAD+ <=> Propanoyl-CoA + CO2 + NADH + H+ (R00935, EC 1.2.1.27). Catalysed by malonate-semialdehyde dehydrogenase (acetylating) / methylmalonate-semialdehyde dehydrogenase: mmsA.
  Succinate <=> Succinyl-CoA. ATP + Succinate + CoA <=> ADP + Orthophosphate + Succinyl-CoA (R00405, EC 6.2.1.5). Catalysed by succinyl-CoA synthetase alpha subunit: C5746_25375; succinyl-CoA synthetase beta subunit: C5746_25370.

This pathway is Propanoate metabolism - Streptomyces atratus.
KEGG pathway sata00640
Class: Metabolism > Carbohydrate metabolism

[Modules complete in this genome]
  Propanoyl-CoA metabolism, propanoyl-CoA => succinyl-CoA (M00741)
